Steroid hormone biosynthesis in unclassified Alistipes (metagenomic species pangenome msp_0764)
Subsystem of Gut microbiome atlas model msp_0764, a genome-scale metabolic model of unclassified Alistipes (metagenomic species pangenome msp_0764). It holds 3 reactions.
The model file names no subsystems; reactions are grouped by the subsystem or pathway that their identifiers have in BiGG, VMH, KEGG or MetaCyc, so a group may be only a fragment of its pathway.

1. 5alpha-pregnane-3,20-dione:NADP+ 5-oxidoreductase (rxn01583), EC 1.3.1.30
   NADPH + H+ + Progesterone -> NADP + 5alpha-Pregnane-3,20-dione  (cytosol)

2. Estrone 3-sulfate sulfohydrolase (rxn02798), EC 3.1.6.1
   H2O + Estrone 3-sulfate -> Sulfate + H+ + Estrone  (cytosol)

3. 5alpha-Dihydrodeoxycorticosterone:NADP+ 5-oxidoreductase (rxn14322), EC 1.3.1.30
   NADPH + H+ + DOC <-> NADP + Allopregnane-21-ol-3,20-dione  (cytosol)